A KEGG organism pathway
Organism: Giardia lamblia (Eukaryotes > Protists > Metamonada > Diplomonads)
Derived from the reference map by orthology, which does not show that the pathway is active here.
Only part of this genome's gene assignments is listed here.

Genes
* GL50803_0015000: TFIIH P44 [K03142]
* GL50803_0013512: TFIIH P34 [K03143]
* GL50803_0016512: DNA repair helicase TFIIH P90 [K10843; EC 5.6.2.4]
* GL50803_004328: TFIIH basal transcription factor complex helicase subunit [K10844; EC 5.6.2.3]

Name of this pathway: Basal transcription factors - Giardia lamblia
KEGG pathway gla03022
Class: Genetic Information Processing > Transcription
